MapMan bin: Amino acid metabolism > amino acid racemization > PLP-independent amino acid racemase
Species: Pisum sativum
Database: MapMan bin assignment (PLAZA 5.0)
Identifier: 4.3.2
Parent bin: Amino acid metabolism > amino acid racemization

Genes assigned to this bin (1):
- Psat6g125880
